Inorganic Ion Transport and Metabolism in Hyphomonas johnsonii MHS 2
Subsystem of EMBL GEMs Hyphomonas johnsonii MHS 2, a genome-scale metabolic model of Hyphomonas johnsonii MHS 2. It holds 28 reactions and 19 genes.
The model file names no subsystems; reactions are grouped by the subsystem or pathway that their identifiers have in BiGG, VMH, KEGG or MetaCyc, so a group may be only a fragment of its pathway.

1. Arsenate reductase (ASR), EC 1.20.4.1
   Arsenate + 2 Reduced glutathione -> Arsenite + Oxidized glutathione + H2O  (cytosol)
   Genes: WP_035617106.1

2. Calcium / sodium antiporter (1:1) (CAt6pp)
   Calcium [cytosol] + Sodium [periplasm] <-> Sodium [cytosol] + Calcium [periplasm]
   Genes: WP_035617461.1

3. Chloride transport out via proton antiport (2:1) (periplasm) (CLt3_2pp)
   H+ [cytosol] + 2 Chloride [periplasm] -> 2 Chloride [cytosol] + H+ [periplasm]

4. Cobalt (Co+2) transport out via proton antiport (periplasm) (COBALT2t3pp)
   Co2+ [cytosol] + H+ [periplasm] -> H+ [cytosol] + Co2+ [periplasm]
   Genes: WP_035615976.1

5. Cuprous Oxidase (Cu+1) (CU1Opp), EC 1.16.3
   4 Cu+ + 4 H+ + O2 -> 4 Cu2+ + 2 H2O  (periplasm)
   Genes: WP_035619001.1

6. Copper transport in via permease (no H+) (CU2tpp)
   Cu2+ [periplasm] -> Cu2+ [cytosol]

7. Copper (Cu+2) ABC transporter (periplasm) (CU2abcpp), EC 3.6.3.4
   ATP [cytosol] + Cu2+ [cytosol] + H2O [cytosol] -> ADP [cytosol] + H+ [cytosol] + Phosphate [cytosol] + Cu2+ [periplasm]
   Genes: WP_035612530.1

8. Iron (II) transport via ABC system (periplasm) (FE2abcpp)
   ATP [cytosol] + H2O [cytosol] + Fe2+ [periplasm] -> ADP [cytosol] + Fe2+ [cytosol] + H+ [cytosol] + Phosphate [cytosol]
   Genes: WP_051618206.1 or WP_051618706.1

9. Fe-enterobactin transport via ABC system (periplasm) (FEENTERabcpp), EC 3.6.3.34
   ATP [cytosol] + H2O [cytosol] + Fe-enterobactin [periplasm] -> ADP [cytosol] + Fe-enterobactin [cytosol] + H+ [cytosol] + Phosphate [cytosol]

10. Fe-enterobactin reduction (Fe(III)-unloading) (FEENTERR2)
   2 Fe-enterobactin + Reduced FMN -> 2 Enterochelin + 2 Fe2+ + FMN + 2 H+  (cytosol)

11. Enterochelin transport (secretion periplasm) (FEENTERtex)
   Enterochelin [periplasm] + H+ [periplasm] -> H+ [cytosol] + Enterochelin [extracellular space]
   Genes: WP_084141581.1

12. Ferroxidase (FEROpp), EC 1.16.3.1
   4 Fe2+ + 4 H+ + O2 -> 4 Fe3+ + 2 H2O  (periplasm)
   Genes: WP_035619001.1

13. Iron (III) transport via ABC system (periplasm to cytoplasm) (FE3abcpp), EC 3.6.3.30
   ATP [cytosol] + H2O [cytosol] + Fe3+ [periplasm] -> ADP [cytosol] + Fe3+ [cytosol] + H+ [cytosol] + Phosphate [cytosol]
   Genes: WP_035615557.1 and WP_051618748.1 and WP_084142191.1

14. Magnesium (Mg+2) ABC transporter (ubtake, periplasm) (MG2uabcpp), EC 3.6.3.2
   ATP [cytosol] + H2O [cytosol] + Magnesium [periplasm] -> ADP [cytosol] + H+ [cytosol] + Magnesium [cytosol] + Phosphate [cytosol]
   Genes: WP_035618737.1

15. Manganese (Mn+2) transport out via proton antiport (periplasm) (MN2t3pp)
   Mn2+ [cytosol] + H+ [periplasm] -> H+ [cytosol] + Mn2+ [periplasm]
   Genes: WP_035615976.1

16. Nitrious oxide transport (diffusion) (N2Otpp)
   Nitrous oxide [periplasm] <-> Nitrous oxide [cytosol]
   Genes: none (spontaneous)

17. Sodium transport out via proton antiport (cytoplasm to periplasm) (NAt3pp)
   Sodium [cytosol] + H+ [periplasm] -> H+ [cytosol] + Sodium [periplasm]
   Genes: WP_035618472.1 or WP_051618371.1 or WP_051618530.1

18. Ammonia reversible transport (periplasm) (NH4tpp)
   Ammonium [periplasm] <-> Ammonium [cytosol]
   Genes: none (spontaneous)

19. Nickle (Ni+2) transport out via proton antiport (periplasm) (NI2t3pp)
   Nickel [cytosol] + H+ [periplasm] -> H+ [cytosol] + Nickel [periplasm]
   Genes: WP_035615976.1

20. NO transport (diffusion) (NOtpp)
   Nitric oxide [periplasm] <-> Nitric oxide [cytosol]
   Genes: none (spontaneous)

21. O2 transport via diffusion (periplasm) (O2tpp)
   O2 [periplasm] <-> O2 [cytosol]
   Genes: none (spontaneous)

22. Sulfate transport in via proton symport (periplasm to cytoplasm) (SO4t2pp)
   H+ [periplasm] + Sulfate [periplasm] -> H+ [cytosol] + Sulfate [cytosol]
   Genes: WP_084142193.1

23. Cadmium (Cd+2) transport out via proton antiport (periplasm) (CD2t3pp)
   Cadmium [cytosol] + H+ [periplasm] -> H+ [cytosol] + Cadmium [periplasm]
   Genes: WP_035615976.1

24. Cadmium (+2) transport in via permease (no H+) (CD2tpp)
   Cadmium [periplasm] -> Cadmium [cytosol]

25. Potassium transport in via proton symport (periplasm) (Kt2pp)
   H+ [periplasm] + Potassium [periplasm] -> H+ [cytosol] + Potassium [cytosol]
   Genes: WP_035613974.1 or (WP_035613974.1 and WP_035619394.1)

26. Potassium transport out via proton antiport (periplasm) (Kt3pp)
   Potassium [cytosol] + H+ [periplasm] -> H+ [cytosol] + Potassium [periplasm]
   Genes: WP_035617653.1 or WP_035618472.1 or WP_051618371.1

27. Zinc (Zn+2) transport out via proton antiport (periplasm) (ZN2t3pp)
   Zinc [cytosol] + H+ [periplasm] -> H+ [cytosol] + Zinc [periplasm]
   Genes: WP_035615976.1

28. Zinc transport in via permease (no H+) (ZN2tpp)
   Zinc [periplasm] -> Zinc [cytosol]